MapMan bin: Cell cycle organisation > DNA replication > preinitiation > helicase loading factor (CDC6)
Species: Setaria italica
Database: MapMan bin assignment (PLAZA 5.0)
Identifier: 13.2.1.4
Parent bin: Cell cycle organisation > DNA replication > preinitiation

Genes assigned to this bin (2):
- Seita.5G121300
- Seita.5G387100
